Myo-inositol biosynthesis in Cephalotus follicularis

Class: Polyol metabolism. Proteins placed by automatic annotation (unreviewed entries).

Sub-pathway: myo-inositol from D-glucose 6-phosphate
Step 1 of 2: inositol-3-phosphate synthase (EC 5.5.1.4). Genes: CFOL_v3_08899 (A0A1Q3BC28)
  D-glucose 6-phosphate = 1D-myo-inositol 3-phosphate [RHEA:10716]
Step 2 of 2: inositol-phosphate phosphatase (EC 3.1.3.25). Genes: CFOL_v3_07883 (A0A1Q3B8Y8), CFOL_v3_08751 (A0A1Q3BB21)
  a myo-inositol phosphate + H2O = myo-inositol + phosphate [RHEA:24056]
